Pentose and glucuronate interconversions - Sediminibacillus dalangtanensis
KEGG pathway sedd00040
Organism: Sediminibacillus dalangtanensis (Prokaryotes > Bacteria > Bacilli > Sediminibacillus)
The steps and any description are KEGG's general ones. This genome's genes are matched to them by orthology.
Class: Metabolism > Carbohydrate metabolism

## Galacturonate degradation, bacteria, galacturonate => pyruvate + glyceraldehyde-3P (module M00631, complete in this genome)
1. D-Galacturonate <=> D-Tagaturonate (R01983, EC 5.3.1.12). Catalysed by glucuronate isomerase: uxaC (ERJ70_14900).
2. D-Tagaturonate => D-Altronate. D-Altronate + NAD+ <=> D-Tagaturonate + NADH + H+ (R02555, EC 1.1.1.58). Catalysed by tagaturonate reductase: ERJ70_07515.
3. D-Altronate => 2-Dehydro-3-deoxy-D-gluconate. D-Altronate <=> 2-Dehydro-3-deoxy-D-gluconate + H2O (R01540, EC 4.2.1.7). Catalysed by altronate hydrolase: ERJ70_07510.
4. 2-Dehydro-3-deoxy-D-gluconate <=> 2-Dehydro-3-deoxy-6-phospho-D-gluconate. ATP + 2-Dehydro-3-deoxy-D-gluconate <=> ADP + 2-Dehydro-3-deoxy-6-phospho-D-gluconate (R01541, EC 2.7.1.45). Catalysed by 2-dehydro-3-deoxygluconokinase: ERJ70_14585.
5. 2-Dehydro-3-deoxy-6-phospho-D-gluconate <=> Pyruvate + D-Glyceraldehyde 3-phosphate. 2-Dehydro-3-deoxy-6-phospho-D-gluconate <=> D-Glyceraldehyde 3-phosphate + Pyruvate (R05605, EC 4.1.2.14). Catalysed by 2-dehydro-3-deoxyphosphogluconate aldolase / (4S)-4-hydroxy-2-oxoglutarate aldolase: eda (ERJ70_07545), eda (ERJ70_14930).

## Further reactions
  UDP-glucose <=> UDP-glucuronate. UDP-glucose + H2O + 2 NAD+ <=> UDP-glucuronate + 2 NADH + 2 H+ (R00286, EC 1.1.1.22). Catalysed by UDPglucose 6-dehydrogenase: ERJ70_16980.
  Xylitol <=> D-Xylulose. Xylitol + NAD+ <=> D-Xylulose + NADH + H+ (R01896, EC 1.1.1.14). Catalysed by L-iditol 2-dehydrogenase: ERJ70_02005, ERJ70_02010.
  D-Xylulose <=> D-Xylulose 5-phosphate. ATP + D-Xylulose <=> ADP + D-Xylulose 5-phosphate (R01639, EC 2.7.1.17). Catalysed by xylulokinase: xylB (ERJ70_14830).
  D-Glucose 1-phosphate => UDP-glucose. UTP + D-Glucose 1-phosphate <=> Diphosphate + UDP-glucose (R00289, EC 2.7.7.9). Catalysed by UTP--glucose-1-phosphate uridylyltransferase: galU (ERJ70_02555).
  D-Glucuronate <=> D-Fructuronate (R01482, EC 5.3.1.12). Catalysed by glucuronate isomerase: uxaC.
  D-Mannonate <=> 2-Dehydro-3-deoxy-D-gluconate. D-Mannonate <=> 2-Dehydro-3-deoxy-D-gluconate + H2O (R05606, EC 4.2.1.8). Catalysed by mannonate dehydratase: uxuA (ERJ70_14895).
  L-Xylulose <=> L-Xylulose 1-phosphate. ATP + L-Xylulose <=> ADP + L-Xylulose 1-phosphate (R01902, EC 2.7.1.5). Catalysed by rhamnulokinase: rhaB (ERJ70_15155).
  D-Xylose <=> D-Xylulose (R01432, EC 5.3.1.5). Catalysed by xylose isomerase: xylA (ERJ70_14835).
  Pectate => 4-(4-Deoxy-alpha-D-gluc-4-enuronosyl)-D-galacturonate. Pectate <=> 4-(4-Deoxy-alpha-D-gluc-4-enuronosyl)-D-galacturonate + Pectate (R02361, EC 4.2.2.9). Catalysed by pectate disaccharide-lyase: ERJ70_07430.
  5-Dehydro-4-deoxy-D-glucuronate <=> (4S)-4,6-Dihydroxy-2,5-dioxohexanoate (R04383, EC 5.3.1.17). Catalysed by 4-deoxy-L-threo-5-hexosulose-uronate ketol-isomerase: kduI (ERJ70_07525).
  4-Deoxy-L-threo-hex-4-enopyranuronate <=> 5-Dehydro-4-deoxy-D-glucuronate (R13196, EC 4.2.99.25). Catalysed by unsaturated pyranuronate lyase: ERJ70_15400.
  2-Dehydro-3-deoxy-D-gluconate <=> (4S)-4,6-Dihydroxy-2,5-dioxohexanoate. 2-Dehydro-3-deoxy-D-gluconate + NAD+ <=> (4S)-4,6-Dihydroxy-2,5-dioxohexanoate + NADH + H+ (R01542, EC 1.1.1.127). Catalysed by 2-dehydro-3-deoxy-D-gluconate 5-dehydrogenase: kduD (ERJ70_07520).
  D-Ribulose 5-phosphate <=> D-Xylulose 5-phosphate (R01529, EC 5.1.3.1). Catalysed by ribulose-phosphate 3-epimerase: ERJ70_08690, rpe (ERJ70_15200).
  D-Ribulose <=> D-Ribulose 5-phosphate. ATP + D-Ribulose <=> ADP + D-Ribulose 5-phosphate (R01526, EC 2.7.1.16). Catalysed by L-ribulokinase: ERJ70_15160, ERJ70_18135.
  L-Arabinose <=> L-Ribulose (R01761, EC 5.3.1.4). Catalysed by L-arabinose isomerase: araA (ERJ70_18130).
  L-Ribulose <=> L-Ribulose 5-phosphate. ATP + L-Ribulose <=> ADP + L-Ribulose 5-phosphate (R02439, EC 2.7.1.16). Catalysed by L-ribulokinase: ERJ70_15160, ERJ70_18135.
  L-Ribulose 5-phosphate <=> D-Xylulose 5-phosphate (R05850, EC 5.1.3.4). Catalysed by L-ribulose-5-phosphate 4-epimerase: araD (ERJ70_15165), araD (ERJ70_18140).

## Modules complete in this genome
  Galacturonate degradation, bacteria, galacturonate => pyruvate + glyceraldehyde-3P (M00631)
